Pathway: Pantothenate and CoA biosynthesis - Aerophototrophica crusticola
KEGG pathway acru00770
Organism: Aerophototrophica crusticola (Prokaryotes > Bacteria > Alphaproteobacteria > Aerophototrophica)
The steps and any description are KEGG's general ones. This genome's genes are matched to them by orthology.
Only part of this genome's gene assignments is listed here.
Class: Metabolism > Metabolism of cofactors and vitamins

[Pantothenate biosynthesis, valine/L-aspartate => pantothenate (module M00119, partly present)]
1) L-Valine <=> 3-Methyl-2-oxobutanoic acid. L-Valine + 2-Oxoglutarate <=> 3-Methyl-2-oxobutanoic acid + L-Glutamate (R01214, EC 2.6.1.42). Catalysed by branched-chain amino acid aminotransferase: HHL28_10325.
2) 3-Methyl-2-oxobutanoic acid => 2-Dehydropantoate. 5,10-Methylenetetrahydrofolate + 3-Methyl-2-oxobutanoic acid + H2O <=> Tetrahydrofolate + 2-Dehydropantoate (R01226, EC 2.1.2.11). Catalysed by 3-methyl-2-oxobutanoate hydroxymethyltransferase: panB (HHL28_13175).
3) 2-Dehydropantoate <=> (R)-Pantoate. Reaction R02472.
4) New starting compound: L-Aspartate => beta-Alanine. Reaction R00489.
5) (R)-Pantoate + beta-Alanine => Pantothenate. ATP + (R)-Pantoate + beta-Alanine <=> AMP + Diphosphate + Pantothenate (R02473, EC 6.3.2.1). Catalysed by pantoate--beta-alanine ligase: HHL28_03210.

[Further reactions]
Pantetheine 4'-phosphate <=> Dephospho-CoA. ATP + Pantetheine 4'-phosphate <=> Diphosphate + Dephospho-CoA (R03035, EC 2.7.7.3). Catalysed by pantetheine-phosphate adenylyltransferase: coaD (HHL28_07435).
Pantetheine 4'-phosphate <=> Dephospho-CoA. Dephospho-CoA + H2O <=> Pantetheine 4'-phosphate + AMP (R03036, EC 3.6.1.9). Catalysed by nucleoside triphosphate diphosphatase: mazG (HHL28_07120).
Pyruvate => (S)-2-Acetolactate. (S)-2-Acetolactate + CO2 <=> 2 Pyruvate (R00226, EC 2.2.1.6). Catalysed by acetolactate synthase I/II/III large subunit: HHL28_10870; acetolactate synthase I/III small subunit: ilvN (HHL28_10865).
(S)-2-Acetolactate => (R)-2,3-Dihydroxy-3-methylbutanoate. (R)-2,3-Dihydroxy-3-methylbutanoate + NADP+ <=> (S)-2-Acetolactate + NADPH + H+ (R04439, EC 1.1.1.86). Catalysed by ketol-acid reductoisomerase: ilvC (HHL28_10845).
(R)-2,3-Dihydroxy-3-methylbutanoate => 3-Methyl-2-oxobutanoic acid. (R)-2,3-Dihydroxy-3-methylbutanoate <=> 3-Methyl-2-oxobutanoic acid + H2O (R04441, EC 4.2.1.9). Catalysed by dihydroxy-acid dehydratase: ilvD (HHL28_07180).

[Modules complete in this genome]
Valine/isoleucine biosynthesis, pyruvate => valine / 2-oxobutanoate => isoleucine (M00019)
Coenzyme A biosynthesis, pantothenate => CoA (M00120)
